Organism: Prevotella disiens FB035-09AN
Category: Metabolite Pathway / Metabolic
Propagated by homology from SMP0000906

## Summary
The synthesis of amino sugars and nucleotide sugars starts with the phosphorylation of N-Acetylmuramic acid (MurNac) through its transport from the periplasmic space to the cytoplasm. Once in the cytoplasm, MurNac and water undergo a reversible reaction through a N-acetylmuramic acid 6-phosphate etherase, producing a D-lactic acid and N-Acetyl-D-Glucosamine 6-phosphate. This latter compound can also be introduced into the cytoplasm through a phosphorylating PTS permase in the inner membrane that allows for the transport of N-Acetyl-D-glucosamine from the periplasmic space. N-Acetyl-D-Glucosamine 6-phosphate can also be obtained from chitin dependent reactions. Chitin is hydrated through a bifunctional chitinase to produce chitobiose. This in turn gets hydrated by a beta-hexosaminidase to produce N-acetyl-D-glucosamine. The latter undergoes an atp dependent phosphorylation leading to the production of N-Acetyl-D-Glucosamine 6-phosphate. N-Acetyl-D-Glucosamine 6-phosphate is then be deacetylated in order to produce Glucosamine 6-phosphate through a N-acetylglucosamine-6-phosphate deacetylase. This compound can either be isomerized or deaminated into Beta-D-fructofuranose 6-phosphate through a glucosamine-fructose-6-phosphate aminotransferase and a glucosamine-6-phosphate deaminase respectively. Glucosamine 6-phosphate undergoes a reversible reaction to glucosamine 1 phosphate through a phosphoglucosamine mutase. This compound is then acetylated through a bifunctional protein glmU to produce a N-Acetyl glucosamine 1-phosphate. N-Acetyl glucosamine 1-phosphate enters the nucleotide sugar synthesis by reacting with UTP and hydrogen ion through a bifunctional protein glmU releasing pyrophosphate and a Uridine diphosphate-N-acetylglucosamine.This compound can either be isomerized into a UDP-N-acetyl-D-mannosamine or undergo a reaction with phosphoenolpyruvic acid through UDP-N-acetylglucosamine 1-carboxyvinyltransferase releasing a phosphate and a UDP-N-Acetyl-alpha-D-glucosamine-enolpyruvate. UDP-N-acetyl-D-mannosamine undergoes a NAD dependent dehydrogenation through a UDP-N-acetyl-D-mannosamine dehydrogenase, releasing NADH, a hydrogen ion and a UDP-N-Acetyl-alpha-D-mannosaminuronate, This compound is then used in the production of enterobacterial common antigens. UDP-N-Acetyl-alpha-D-glucosamine-enolpyruvate is reduced through a NADPH dependent UDP-N-acetylenolpyruvoylglucosamine reductase, releasing a NADP and a UDP-N-acetyl-alpha-D-muramate. This compound is involved in the D-glutamine and D-glutamate metabolism.

## Proteins
Membrane protein; UDP-N-acetylglucosamine 1-carboxyvinyltransferase; ROK family protein; GDP-mannose 4,6-dehydratase; GDP-L-fucose synthase; Glutamine--fructose-6-phosphate aminotransferase [isomerizing]; Glutathione peroxidase; Transporter; Ferrous iron transport protein B

## Genes in the diagram
HMPREF9296_2560, murA, HMPREF9296_1692, pepD, HMPREF9296_2184, HMPREF9296_1353, HMPREF9296_2597, HMPREF9296_0689, HMPREF9296_1406, HMPREF9296_1599, gmd, fcl, glmS, HMPREF9296_1606, HMPREF9296_2632, nupG, HMPREF9296_1647

## Compounds and other labels in the diagram
Acetic acid; Adenosine diphosphate; Adenosine triphosphate; ADP-glucose; Ammonium; Chitin; Chitobiose; Citrate; D-Lactic acid; Galactose 1-phosphate; GDP-4-dehydro-6-deoxy-α-D-mannose; GDP-4-Dehydro-6-L-deoxygalactose; GDP-β-L-fucose; Glucosamine 6-phosphate; Glucose 6-phosphate; Guanosine diphosphate mannose; Guanosine triphosphate; Hydrogen Ion; MurNAc; MurNAc-6-P; N-Acetyl-D-glucosamine; N-Acetyl-D-Glucosamine 6-Phosphate; NADP; NADPH; Phosphate; Protein; Pyrophosphate; Starch; Sucrose; UDP-galactose; Uridine diphosphate glucose; Water; α-D-Glucose; α-D-Glucose 1-phosphate; α-D-mannose; α-D-mannose 1-phosphate; α-D-Mannose 6-phosphate; β-D-fructofuranose 6-phosphate

## Reactions among these elements
1. Guanosine diphosphate mannose => Water + GDP-4-dehydro-6-deoxy-α-D-mannose; enzyme: GDP-mannose 4,6-dehydratase
2. Guanosine diphosphate mannose => GDP-4-Dehydro-6-L-deoxygalactose; enzyme: GDP-mannose 4,6-dehydratase

Pathway: Amino Sugar and Nucleotide Sugar Metabolism II (SMP0437520)